A KEGG organism pathway
Organism: Methylacidimicrobium sp. AP8 (Prokaryotes > Bacteria > Verrucomicrobiota > Methylacidimicrobium)
Genes are placed on KEGG's reference pathway by orthology. The organism may not use every step.

Reaction sequence 1
Step 1: L-Glutamate => 4-Aminobutanoate. L-Glutamate <=> 4-Aminobutanoate + CO2 (R00261, EC 4.1.1.15). Catalysed by glutamate decarboxylase: gadA (MTHMO_0057).
Step 2: 4-Aminobutanoate <=> Succinate semialdehyde. 4-Aminobutanoate + 2-Oxoglutarate <=> Succinate semialdehyde + L-Glutamate (R01648, EC 2.6.1.19). Catalysed by 4-aminobutyrate aminotransferase / (S)-3-amino-2-methylpropionate transaminase / 5-aminovalerate transaminase: MTHMO_1743.
Step 3: Succinate semialdehyde => Succinate. Succinate semialdehyde + NAD+ + H2O <=> Succinate + NADH + H+ (R00713, EC 1.2.1.16). Catalysed by succinate-semialdehyde dehydrogenase / glutarate-semialdehyde dehydrogenase: davD (MTHMO_0498). Alternatively: Succinate semialdehyde + NADP+ + H2O <=> Succinate + NADPH + H+ (R00714, EC 1.2.1.16, 1.2.1.79). Catalysed by succinate-semialdehyde dehydrogenase / glutarate-semialdehyde dehydrogenase: davD.

Further reactions
L-Glutamate <=> Ammonia + 2-Oxoglutarate. L-Glutamate + NAD+ + H2O <=> 2-Oxoglutarate + Ammonia + NADH + H+ (R00243, EC 1.4.1.3). Catalysed by glutamate dehydrogenase (NAD(P)+): gdhA (MTHMO_2125).
L-Glutamate <=> Ammonia + 2-Oxoglutarate. L-Glutamate + NADP+ + H2O <=> 2-Oxoglutarate + Ammonia + NADPH + H+ (R00248, EC 1.4.1.3). Catalysed by glutamate dehydrogenase (NAD(P)+): gdhA.
L-Glutamate => L-Glutamine. ATP + L-Glutamate + Ammonia <=> ADP + Orthophosphate + L-Glutamine (R00253, EC 6.3.1.2). Catalysed by glutamine synthetase: glnA (MTHMO_1185), MTHMO_0017.
L-Glutamine => Ammonia + L-Glutamate. L-Glutamine + H2O <=> L-Glutamate + Ammonia (R00256, EC 3.5.1.2, 6.3.5.5). Catalysed by carbamoyl-phosphate synthase small subunit: carA (MTHMO_0982); phosphoribosylformylglycinamidine synthase subunit PurQ / glutaminase: purQ (MTHMO_2247).
L-Glutamine => Carbamoyl phosphate. 2 ATP + L-Glutamine + HCO3- + H2O <=> 2 ADP + Orthophosphate + L-Glutamate + Carbamoyl phosphate (R00575, EC 6.3.5.5). Catalysed by carbamoyl-phosphate synthase small subunit: carA.
L-Glutamine => D-Glucosamine 6-phosphate. L-Glutamine + D-Fructose 6-phosphate <=> L-Glutamate + D-Glucosamine 6-phosphate (R00768, EC 2.6.1.16). Catalysed by glutamine---fructose-6-phosphate transaminase (isomerizing): glmS (MTHMO_0143).
L-Glutamine => 5-Phosphoribosylamine. 5-Phosphoribosylamine + Diphosphate + L-Glutamate <=> L-Glutamine + 5-Phospho-alpha-D-ribose 1-diphosphate + H2O (R01072, EC 2.4.2.14). Catalysed by amidophosphoribosyltransferase: purF (MTHMO_1172).
(S)-1-Pyrroline-5-carboxylate <=> L-Glutamate. (S)-1-Pyrroline-5-carboxylate + NAD+ + 2 H2O <=> L-Glutamate + NADH + H+ (R00707, EC 1.2.1.88). Catalysed by RHH-type transcriptional regulator, proline utilization regulon repressor / proline dehydrogenase / delta 1-pyrroline-5-carboxylate dehydrogenase: MTHMO_1307.
(S)-1-Pyrroline-5-carboxylate <=> L-Glutamate. (S)-1-Pyrroline-5-carboxylate + NADP+ + 2 H2O <=> L-Glutamate + NADPH + H+ (R00708, EC 1.2.1.88). Catalysed by RHH-type transcriptional regulator, proline utilization regulon repressor / proline dehydrogenase / delta 1-pyrroline-5-carboxylate dehydrogenase: MTHMO_1307.
Pyruvate => L-Alanine. L-Alanine + NAD+ + H2O <=> Pyruvate + Ammonia + NADH + H+ (R00396, EC 1.4.1.1). Catalysed by alanine dehydrogenase: ald (MTHMO_2122).
L-Aspartate <=> Oxaloacetate. L-Aspartate + 2-Oxoglutarate <=> Oxaloacetate + L-Glutamate (R00355, EC 2.6.1.1). Catalysed by aspartate aminotransferase: aspC (MTHMO_1776).
L-Aspartate => Oxaloacetate. L-Aspartate + H2O + Oxygen <=> Oxaloacetate + Ammonia + Hydrogen peroxide (R00357, EC 1.4.3.16). Catalysed by L-aspartate oxidase: nadB (MTHMO_0557).
L-Aspartate => N6-(1,2-Dicarboxyethyl)-AMP. GTP + IMP + L-Aspartate <=> GDP + Orthophosphate + N6-(1,2-Dicarboxyethyl)-AMP (R01135, EC 6.3.4.4). Catalysed by adenylosuccinate synthase: purA (MTHMO_0020).
N6-(1,2-Dicarboxyethyl)-AMP => Fumarate. N6-(1,2-Dicarboxyethyl)-AMP <=> Fumarate + AMP (R01083, EC 4.3.2.2). Catalysed by adenylosuccinate lyase: purB (MTHMO_2245).
L-Aspartate => N-Carbamoyl-L-aspartate. Carbamoyl phosphate + L-Aspartate <=> Orthophosphate + N-Carbamoyl-L-aspartate (R01397, EC 2.1.3.2). Catalysed by aspartate carbamoyltransferase catalytic subunit: pyrB (MTHMO_0980).
L-Aspartate => N-(L-Arginino)succinate. ATP + L-Citrulline + L-Aspartate <=> AMP + Diphosphate + N-(L-Arginino)succinate (R01954, EC 6.3.4.5). Catalysed by argininosuccinate synthase: argG (MTHMO_1417).
N-(L-Arginino)succinate => Fumarate. N-(L-Arginino)succinate <=> Fumarate + L-Arginine (R01086, EC 4.3.2.1). Catalysed by argininosuccinate lyase: argH (MTHMO_2313).

The pathway described above: Alanine, aspartate and glutamate metabolism - Methylacidimicrobium sp. AP8
KEGG pathway meap00250
Class: Metabolism > Amino acid metabolism

Modules complete in this genome
GABA (gamma-Aminobutyrate) shunt (M00027)
